# Pag.B13G000296.4.v3.1
Organism: Populus alba x Populus glandulosa

Ligands in cell-cell communication lists:
1. Pag.A14G001287.1.v3.1: listed by PlantPhoneDB; from orthologs
2. Pag.B14G001218.1.v3.1: listed by PlantPhoneDB; from orthologs